# Biotin metabolism - Mycobacterium lepraemurium
KEGG pathway mlp00780
Organism: Mycobacterium lepraemurium (Prokaryotes > Bacteria > Actinomycetota > Mycobacterium)
Genes are placed on KEGG's reference pathway by orthology. The organism may not use every step.
Class: Metabolism > Metabolism of cofactors and vitamins

Biotin biosynthesis, pimeloyl-ACP/CoA => biotin (module M00123, complete in this genome):
1) Pimeloyl-[acyl-carrier protein] => 8-Amino-7-oxononanoate. Pimeloyl-[acyl-carrier protein] + L-Alanine <=> 8-Amino-7-oxononanoate + Acyl-carrier protein + CO2 (R10124, EC 2.3.1.47). Catalysed by 8-amino-7-oxononanoate synthase: MLM_2570.
2) New starting compound: Pimeloyl-CoA => 8-Amino-7-oxononanoate. Pimeloyl-CoA + L-Alanine <=> 8-Amino-7-oxononanoate + CoA + CO2 (R03210, EC 2.3.1.47). Catalysed by 8-amino-7-oxononanoate synthase: MLM_2570.
3) 8-Amino-7-oxononanoate => 7,8-Diaminononanoate. S-Adenosyl-L-methionine + 8-Amino-7-oxononanoate <=> S-Adenosyl-4-methylthio-2-oxobutanoate + 7,8-Diaminononanoate (R03231, EC 2.6.1.62). Catalysed by adenosylmethionine---8-amino-7-oxononanoate aminotransferase: MLM_2571.
4) 7,8-Diaminononanoate => Dethiobiotin. ATP + 7,8-Diaminononanoate + CO2 <=> ADP + Orthophosphate + Dethiobiotin (R03182, EC 6.3.3.3). Catalysed by dethiobiotin synthetase: MLM_2569.
5) Dethiobiotin => Biotin. Dethiobiotin + Sulfur donor + 2 S-Adenosyl-L-methionine + 2 e- + 2 H+ <=> Biotin + 2 L-Methionine + 2 5'-Deoxyadenosine (R01078, EC 2.8.1.6). Catalysed by biotin synthase: MLM_2562.

Further reactions:
* 3-Ketoglutaryl-[acp] methyl ester => 3-Hydroxyglutaryl-[acp] methyl ester. 3-Ketoglutaryl-[acp] methyl ester + NADPH + H+ <=> 3-Hydroxyglutaryl-[acp] methyl ester + NADP+ (R10116, EC 1.1.1.100). Catalysed by 3-oxoacyl-[acyl-carrier protein] reductase: MLM_0464, MLM_2870, MLM_2883A, MLM_3335.
* 3-Ketopimeloyl-[acp] methyl ester => 3-Hydroxypimeloyl-[acp] methyl ester. 3-Ketopimeloyl-[acp] methyl ester + NADPH + H+ <=> 3-Hydroxypimeloyl-[acp] methyl ester + NADP+ (R10120, EC 1.1.1.100). Catalysed by 3-oxoacyl-[acyl-carrier protein] reductase: MLM_0464, MLM_2870, MLM_2883A, MLM_3335.
* 8-Amino-7-(carboxyamino)nonanoate => Dethiobiotin. 8-Amino-7-(carboxyamino)nonanoate + ATP <=> Dethiobiotin + ADP + Orthophosphate (R12934, EC 6.3.3.3). Catalysed by dethiobiotin synthetase: MLM_2569.
* Biotin => Biotinyl-5'-AMP. ATP + Biotin <=> Diphosphate + Biotinyl-5'-AMP (R01074, EC 6.3.4.15). Catalysed by BirA family transcriptional regulator, biotin operon repressor / biotin---[acetyl-CoA-carboxylase] ligase: MLM_3407.
* Biotinyl-5'-AMP => Holo-[carboxylase]. Biotinyl-5'-AMP + Apo-[carboxylase] <=> AMP + Holo-[carboxylase] (R05145, EC 6.3.4.15). Catalysed by BirA family transcriptional regulator, biotin operon repressor / biotin---[acetyl-CoA-carboxylase] ligase: MLM_3407.

Modules complete in this genome:
* Biotin biosynthesis, pimeloyl-ACP/CoA => biotin (M00123)
